Organism: Allochromatium palmeri. Proteins placed by automatic annotation (unreviewed entries).

Sub-pathway: L-leucine from 3-methyl-2-oxobutanoate
Step 1 of 4: 2-isopropylmalate synthase (EC 2.3.3.13). Genes: leuA (GJ668_01330, A0A6N8E699), leuA (GJ668_13535, A0A6N8EHW8)
  3-methyl-2-oxobutanoate + acetyl-CoA + H2O = (2S)-2-isopropylmalate + CoA + H(+) [RHEA:21524]
Step 2 of 4: 3-isopropylmalate dehydratase (EC 4.2.1.33). Genes: leuD (GJ668_13850, A0A6N8EGG9), leuC (GJ668_13845, A0A6N8EI43)
  (2R,3S)-3-isopropylmalate = (2S)-2-isopropylmalate [RHEA:32287]
Step 3 of 4: 3-isopropylmalate dehydrogenase (EC 1.1.1.85). Genes: leuB (GJ668_13855, A0A6N8EGZ6)
  (2R,3S)-3-isopropylmalate + NAD(+) = 4-methyl-2-oxopentanoate + CO2 + NADH [RHEA:32271]
Step 4 of 4: branched-chain-amino-acid transaminase (EC 2.6.1.42). Genes: ilvE (GJ668_07055, A0A6N8EE16)
  L-isoleucine + 2-oxoglutarate = (S)-3-methyl-2-oxopentanoate + L-glutamate [RHEA:24801]
  L-valine + 2-oxoglutarate = 3-methyl-2-oxobutanoate + L-glutamate [RHEA:24813]
  L-leucine + 2-oxoglutarate = 4-methyl-2-oxopentanoate + L-glutamate [RHEA:18321]

Not placed at a step:
Other members. Genes: GJ668_09205 (A0A6N8EFF8)

Pathway: L-leucine biosynthesis (amino-acid biosynthesis) in Allochromatium palmeri.
